Protein modification > targeting peptide maturation > endomembrane system > site-2 protease (S2P)
Hordeum vulgare, MapMan bin assignment (PLAZA 5.0)

Identifier: 18.11.1.3
Parent bin: Protein modification > targeting peptide maturation > endomembrane system

Genes assigned to this bin (1):
- Horvu_MOREX_3H01G347100
